Pathway: Glycerolipid metabolism - Ruegeria conchae
KEGG pathway rcon00561
Organism: Ruegeria conchae (Prokaryotes > Bacteria > Alphaproteobacteria > Ruegeria)
Projected from a reference pathway through KEGG orthologs, so not all of it need apply to this organism.
Class: Metabolism > Lipid metabolism

Reactions
- 1-Acyl-sn-glycerol 3-phosphate => Phosphatidate. Phosphatidate + CoA <=> 1-Acyl-sn-glycerol 3-phosphate + Acyl-CoA (R02241, EC 2.3.1.51). Catalysed by 1-acyl-sn-glycerol-3-phosphate acyltransferase: K3740_01400.
- Glycerol => sn-Glycerol 3-phosphate. ATP + Glycerol <=> ADP + sn-Glycerol 3-phosphate (R00847, EC 2.7.1.30). Catalysed by glycerol kinase: glpK (K3740_16950).
- Acyl phosphate + sn-Glycerol 3-phosphate => 1-Acyl-sn-glycerol 3-phosphate. Acyl phosphate + sn-Glycerol 3-phosphate <=> 1-Acyl-sn-glycerol 3-phosphate + Orthophosphate (R12241, EC 2.3.1.275). Catalysed by acyl phosphate:glycerol-3-phosphate acyltransferase: plsY (K3740_01115).
- 1,2-Diacyl-sn-glycerol => Phosphatidate. ATP + 1,2-Diacyl-sn-glycerol <=> ADP + Phosphatidate (R02240, EC 2.7.1.107). Catalysed by diacylglycerol kinase (ATP): K3740_13190.
- Digalactosyl-diacylglycerol => 1,2-Diacyl-3-beta-D-galactosyl-sn-glycerol. Digalactosyl-diacylglycerol + H2O <=> 1,2-Diacyl-3-beta-D-galactosyl-sn-glycerol + D-Galactose (R04470, EC 3.2.1.22). Catalysed by alpha-galactosidase: K3740_22345.
- Glycerone => Glycerone phosphate. ATP + Glycerone <=> ADP + Glycerone phosphate (R01011, EC 2.7.1.29). Catalysed by glycerone kinase: K3740_20470.
- D-Glyceraldehyde <=> D-Glycerate. D-Glyceraldehyde + NAD+ + H2O <=> D-Glycerate + NADH + H+ (R01752, EC 1.2.1.3). Catalysed by aldehyde dehydrogenase (NAD+): K3740_16430, K3740_16590, K3740_16910.
- Acyl-[acyl-carrier protein] => Acyl phosphate. Acyl-[acyl-carrier protein] + Orthophosphate <=> Acyl phosphate + Acyl-carrier protein (R12240, EC 2.3.1.274). Catalysed by phosphate acyltransferase: plsX (K3740_10040).
